Fructose and mannose metabolism - Arthrobacter zhangbolii
KEGG pathway azh00051
Organism: Arthrobacter zhangbolii (Prokaryotes > Bacteria > Actinomycetota > Arthrobacter)
Derived from the reference map by orthology, which does not show that the pathway is active here.
Only part of this genome's gene assignments is listed here.
Class: Metabolism > Carbohydrate metabolism

[Reactions]
D-Fructose 6-phosphate <=> D-Mannose 6-phosphate. D-Mannose 6-phosphate <=> D-Fructose 6-phosphate (R00772, EC 5.3.1.8). Catalysed by mannose-6-phosphate isomerase: MUK71_07965.
D-Fructose 1,6-bisphosphate => D-Fructose 6-phosphate. D-Fructose 1,6-bisphosphate + H2O <=> D-Fructose 6-phosphate + Orthophosphate (R00762, EC 3.1.3.11). Catalysed by fructose-1,6-bisphosphatase II: glpX (MUK71_04890).
D-Glyceraldehyde 3-phosphate <=> Glycerone phosphate (R01015, EC 5.3.1.1). Catalysed by triosephosphate isomerase (TIM): tpiA (MUK71_08500).
D-Fructose => D-Fructose 1-phosphate. Protein N(pi)-phospho-L-histidine + D-Fructose <=> Protein histidine + D-Fructose 1-phosphate (R03232, EC 2.7.1.202). Catalysed by fructose PTS system EIIA component: MUK71_12360; fructose PTS system EIIBC or EIIC component: MUK71_00660.
alpha-D-Glucose <=> D-Fructose (R00878, EC 5.3.1.5). Catalysed by xylose isomerase: xylA (MUK71_04050).

[Modules complete in this genome]
GDP-Man biosynthesis, Fru-6P => GDP-Man (M01000)
